MapMan bin: Chromatin organisation > post-translational histone modification
Species: Gossypium hirsutum
Database: MapMan bin assignment (PLAZA 5.0)
Identifier: 12.3
Parent bin: Chromatin organisation
Child terms with annotated genes: Chromatin organisation > post-translational histone modification > histone acetylation (60); Chromatin organisation > post-translational histone modification > histone deacetylation (67); Chromatin organisation > post-translational histone modification > histone lysine methylation (209); Chromatin organisation > post-translational histone modification > histone arginine methylation (16); Chromatin organisation > post-translational histone modification > histone phosphorylation (36); Chromatin organisation > post-translational histone modification > PRC1 bifunctional histone ubiquitination and methylation reader complex (73)

Chromatin organisation > post-translational histone modification > histone acetylation (60):
Gohir.D05G082300 Gohir.A09G053666 Gohir.D07G207400 Gohir.D11G268700 Gohir.D08G208500 Gohir.D12G032000 Gohir.A09G097100 Gohir.A11G213500 Gohir.A13G215300 Gohir.D11G144700 Gohir.D09G096900 Gohir.D13G219000 Gohir.A02G170600 Gohir.A11G137900 Gohir.D08G046800 Gohir.D03G091700 Gohir.A10G000800 Gohir.A13G081800 Gohir.A05G116900 Gohir.A10G000900 Gohir.A08G120400 Gohir.D11G051300 Gohir.A05G079400 Gohir.D11G209700 Gohir.D11G045100
Gohir.D02G035300 Gohir.D02G045400 Gohir.D06G189400 Gohir.A07G157100 Gohir.D11G183100 Gohir.A12G040300 Gohir.D13G081600 Gohir.D08G212600 Gohir.D05G117800 Gohir.A06G182500 Gohir.D07G163200 Gohir.D03G009500 Gohir.A11G175500 Gohir.A07G201100 Gohir.A11G041800 Gohir.A08G036100 Gohir.D05G234200 Gohir.A07G212800 Gohir.A08G190000 Gohir.A05G231900 Gohir.D03G080833 Gohir.D07G218900 Gohir.A06G040700 Gohir.A02G027400 Gohir.D10G001000
Gohir.D06G118100 Gohir.A11G258600 Gohir.A03G065400 Gohir.A02G039300 Gohir.D06G041700 Gohir.D10G001100 Gohir.D04G003466 Gohir.A11G047700 Gohir.D08G141300 Gohir.A08G194900

Chromatin organisation > post-translational histone modification > histone deacetylation (67):
- Gohir.A01G011800
- Gohir.A01G097200
- Gohir.A01G209500
- Gohir.A02G154600
- Gohir.A03G019200
- Gohir.A03G061700
- Gohir.A03G069900
- Gohir.A03G117100
- Gohir.A03G144200
- Gohir.A03G169000
- Gohir.A05G084101
- Gohir.A05G196500
- Gohir.A05G297400
- Gohir.A05G362400
- Gohir.A05G381400
- Gohir.A05G383400
- Gohir.A06G011900
- Gohir.A07G188301
- Gohir.A09G024000
- Gohir.A09G092600
- Gohir.A09G094200
- Gohir.A09G192100
- Gohir.A10G207200
- Gohir.A11G047800
- Gohir.A11G068400
- Gohir.A11G083500
- Gohir.A11G322200
- Gohir.A12G057900
- Gohir.A12G230800
- Gohir.A12G265600
- Gohir.A13G024600
- Gohir.A13G132700
- Gohir.A13G187100
- Gohir.A13G221801
- Gohir.D01G013000
- Gohir.D01G081800
- Gohir.D01G198600
- Gohir.D02G093900
- Gohir.D02G167400
- Gohir.D02G192200
- Gohir.D03G025900
- Gohir.D03G096500
- Gohir.D03G104300
- Gohir.D03G149800
- Gohir.D04G031900
- Gohir.D04G033900
- Gohir.D04G052000
- Gohir.D05G086900
- Gohir.D05G199600
- Gohir.D05G297300
- Gohir.D06G009300
- Gohir.D09G023200
- Gohir.D09G092700
- Gohir.D09G093800
- Gohir.D09G186400
- Gohir.D10G215300
- Gohir.D11G051400
- Gohir.D11G072600
- Gohir.D11G087600
- Gohir.D11G341300
- Gohir.D12G057700
- Gohir.D12G231900
- Gohir.D12G265800
- Gohir.D13G023500
- Gohir.D13G136100
- Gohir.D13G193900
- Gohir.D13G225800

Chromatin organisation > post-translational histone modification > histone lysine methylation (209):
Gohir.D01G060866, Gohir.A11G247600, Gohir.A04G048600, Gohir.A02G074300, Gohir.A13G127100, Gohir.D11G242100, Gohir.D13G106500, Gohir.D11G229600, Gohir.D08G030100, Gohir.D05G069600, Gohir.A09G244800, Gohir.D13G160000, Gohir.D11G257900, Gohir.A02G151200, Gohir.D01G014600, Gohir.A13G060900, Gohir.D02G200200, Gohir.A05G373900, Gohir.A08G012800, Gohir.D08G165950, Gohir.A12G249800, Gohir.A06G119700, Gohir.A08G191866, Gohir.A03G162950, Gohir.D03G175900,
Gohir.A07G043900, Gohir.D08G175000, Gohir.D13G182700, Gohir.A10G022100, Gohir.A11G194300, Gohir.D13G210900, Gohir.D07G155700, Gohir.A08G120300, Gohir.A10G091400, Gohir.A13G176300, Gohir.D13G218600, Gohir.A11G230700, Gohir.A04G070000, Gohir.D11G139300, Gohir.A08G209400, Gohir.A11G222700, Gohir.D06G188000, Gohir.D10G022900, Gohir.D06G112900, Gohir.D02G086800, Gohir.D02G101700, Gohir.D06G115100, Gohir.A11G239380, Gohir.A03G017848, Gohir.D02G186400,
Gohir.D04G041600, Gohir.A09G235100, Gohir.D13G013100, Gohir.D06G084232, Gohir.D03G018300, Gohir.D02G077900, Gohir.A02G087001, Gohir.D08G200900, Gohir.D06G124800, Gohir.A13G155200, Gohir.A05G066764, Gohir.D05G293801, Gohir.A12G124400, Gohir.A11G214400, Gohir.A12G206600, Gohir.A05G180500, Gohir.A13G206300, Gohir.D07G098200, Gohir.A03G080700, Gohir.A07G149450, Gohir.A13G167600, Gohir.A09G129800, Gohir.A07G054000, Gohir.A13G012000, Gohir.D10G063900,
Gohir.A13G103500, Gohir.A03G079900, Gohir.D07G048300, Gohir.A12G112000, Gohir.D03G086101, Gohir.D08G226400, Gohir.D02G203700, Gohir.D05G240000, Gohir.D09G245700, Gohir.D03G153632, Gohir.D12G128300, Gohir.A02G139300, Gohir.D11G212900, Gohir.D06G132966, Gohir.D03G050000, Gohir.D01G077750, Gohir.D03G153616, Gohir.D02G032600, Gohir.D11G200800, Gohir.D05G183500, Gohir.A12G133400, Gohir.D11G243366, Gohir.A05G021500, Gohir.D05G135500, Gohir.D05G023000,
Gohir.A03G165400, Gohir.D12G250600, Gohir.D09G125800, Gohir.A06G181200, Gohir.D08G229150, Gohir.D03G166700, Gohir.A11G133200, Gohir.D09G057732, Gohir.A04G056100, Gohir.A11G097300, Gohir.D03G018200, Gohir.D06G175700, Gohir.A03G000035, Gohir.A13G144100, Gohir.D02G188600, Gohir.D12G251300, Gohir.A13G214900, Gohir.D13G003400, Gohir.A02G170300, Gohir.D12G136900, Gohir.D09G109400, Gohir.D05G227200, Gohir.D13G173000, Gohir.D13G130700, Gohir.D10G011100,
Gohir.A05G414100, Gohir.A02G162200, Gohir.A06G111200, Gohir.A03G005800, Gohir.A10G062200, Gohir.A01G035700, Gohir.A03G017864, Gohir.A10G011600, Gohir.D02G081500, Gohir.D04G098200, Gohir.A10G005000, Gohir.D07G058400, Gohir.A02G025400, Gohir.D12G273500, Gohir.A13G003500, Gohir.D12G115600, Gohir.D02G097300, Gohir.A12G272800, Gohir.D10G096800, Gohir.A09G112900, Gohir.D04G093400, Gohir.A08G019500, Gohir.A04G100200, Gohir.D09G195400, Gohir.D04G116566,
Gohir.D03G009700, Gohir.A02G162100, Gohir.A05G224700, Gohir.D13G076800, Gohir.A01G013300, Gohir.A05G296400, Gohir.D10G005000, Gohir.D09G235900, Gohir.D03G029100, Gohir.D02G103900, Gohir.A03G060200, Gohir.D12G209000, Gohir.D09G080600, Gohir.A08G154100, Gohir.A05G004280, Gohir.D01G115200, Gohir.D05G005000, Gohir.A08G182350, Gohir.D08G055200, Gohir.D01G023580, Gohir.A11G210200, Gohir.D02G200266, Gohir.D08G175500, Gohir.D05G296300, Gohir.D05G111900,
Gohir.D03G115900, Gohir.D09G068400, Gohir.A06G108900, Gohir.D04G000080, Gohir.A06G168200, Gohir.A05G293100, Gohir.D08G023200, Gohir.D08G141200, Gohir.A03G048900, Gohir.D03G105800, Gohir.D03G153664, Gohir.A09G068500, Gohir.A03G182000, Gohir.D08G209900, Gohir.A09G201200, Gohir.A03G017880, Gohir.A01G132300, Gohir.A13G141400, Gohir.A09G080600, Gohir.A12G250500, Gohir.A05G133600, Gohir.A05G238000, Gohir.D11G209000, Gohir.D10G146700, Gohir.A08G045160,
Gohir.D11G226200, Gohir.D04G002000, Gohir.D04G000050, Gohir.D11G102101, Gohir.A02G070700, Gohir.A05G111500, Gohir.D13G148900, Gohir.D02G158575, Gohir.D13G146100

Chromatin organisation > post-translational histone modification > histone arginine methylation (16):
- Gohir.A05G028900
- Gohir.A06G059800
- Gohir.A06G071100
- Gohir.A09G062500
- Gohir.A09G239000
- Gohir.A10G131800
- Gohir.A10G164200
- Gohir.D01G144700
- Gohir.D06G058000
- Gohir.D06G069800
- Gohir.D07G106300
- Gohir.D09G061400
- Gohir.D09G239900
- Gohir.D10G135200
- Gohir.D10G170500
- Gohir.D11G158000

Chromatin organisation > post-translational histone modification > histone phosphorylation (36):
Gohir.D10G067600, Gohir.A11G302766, Gohir.D13G193500, Gohir.D08G022900, Gohir.A13G186700, Gohir.A08G012200, Gohir.D07G024100, Gohir.D13G177700, Gohir.A13G113400, Gohir.A07G022192, Gohir.D08G261500, Gohir.A11G259400, Gohir.D08G022800, Gohir.D10G059100, Gohir.A05G022500, Gohir.D05G047500, Gohir.A13G106600, Gohir.A13G171900, Gohir.A05G045800, Gohir.A08G012300, Gohir.D13G116600, Gohir.A05G044900, Gohir.A05G128900, Gohir.D13G109900, Gohir.A11G296600,
Gohir.A08G128200, Gohir.A10G066300, Gohir.D05G133400, Gohir.A07G022249, Gohir.D11G269600, Gohir.A08G240800, Gohir.D08G149500, Gohir.D11G310300, Gohir.D05G046600, Gohir.D07G025200, Gohir.D05G024000

Chromatin organisation > post-translational histone modification > PRC1 bifunctional histone ubiquitination and methylation reader complex (73):
- Gohir.A01G004100
- Gohir.A01G068500
- Gohir.A02G003400
- Gohir.A03G023100
- Gohir.A03G072200
- Gohir.A03G086600
- Gohir.A03G197400
- Gohir.A04G090800
- Gohir.A05G039700
- Gohir.A05G160400
- Gohir.A05G165000
- Gohir.A05G172900
- Gohir.A06G074900
- Gohir.A06G084800
- Gohir.A06G118800
- Gohir.A06G129600
- Gohir.A06G150900
- Gohir.A06G163000
- Gohir.A07G014500
- Gohir.A07G020800
- Gohir.A07G023000
- Gohir.A07G023100
- Gohir.A07G186825
- Gohir.A07G186900
- Gohir.A07G209700
- Gohir.A08G061500
- Gohir.A09G068400
- Gohir.A10G020500
- Gohir.A10G052300
- Gohir.A10G150600
- Gohir.A10G237200
- Gohir.A11G127820
- Gohir.A11G249000
- Gohir.A11G301800
- Gohir.A12G138900
- Gohir.A13G015000
- Gohir.A13G031800
- Gohir.A13G192300
- Gohir.D01G004100
- Gohir.D02G003800
- Gohir.D02G106000
- Gohir.D02G218700
- Gohir.D03G099000
- Gohir.D03G145600
- Gohir.D04G130800
- Gohir.D05G041200
- Gohir.D05G163100
- Gohir.D05G168000
- Gohir.D05G175900
- Gohir.D06G073700
- Gohir.D06G084000
- Gohir.D06G123300
- Gohir.D06G133800
- Gohir.D06G157100
- Gohir.D06G168500
- Gohir.D07G020500
- Gohir.D07G026600
- Gohir.D07G026700
- Gohir.D07G193400
- Gohir.D07G215800
- Gohir.D08G070600
- Gohir.D09G068100
- Gohir.D10G021300
- Gohir.D10G053900
- Gohir.D10G115700
- Gohir.D10G248900
- Gohir.D11G133300
- Gohir.D11G259800
- Gohir.D11G317400
- Gohir.D12G143300
- Gohir.D13G016200
- Gohir.D13G029800
- Gohir.D13G197700
